Organism: Chanos chanos. Proteins placed by automatic annotation (unreviewed entries).

Sub-pathway: L-asparagine from L-aspartate (L-Gln route)
Step 1 of 1: asparagine synthase (glutamine-hydrolyzing) (EC 6.3.5.4). Genes: asns (A0A6J2WM95)
  L-aspartate + L-glutamine + ATP + H2O = L-asparagine + L-glutamate + AMP + diphosphate + H(+) [RHEA:12228]

Pathway: L-asparagine biosynthesis (amino-acid biosynthesis) in Chanos chanos.
